A KEGG organism pathway
Organism: Citrobacter pasteurii (Prokaryotes > Bacteria > Enterobacteria > Citrobacter)
Genes are placed on KEGG's reference pathway by orthology. The organism may not use every step.

## Reaction sequence 1
1. Acetyl-CoA + Oxaloacetate <=> Citrate. Citrate + CoA <=> Acetyl-CoA + H2O + Oxaloacetate (R00351, EC 2.3.3.1, 2.3.3.5). Catalysed by citrate synthase: gltA (CUC49_03305); 2-methylcitrate synthase: CUC49_01390.
2. Citrate <=> cis-Aconitate. Citrate <=> cis-Aconitate + H2O (R01325, EC 4.2.1.3). Catalysed by aconitate hydratase 2 / 2-methylisocitrate dehydratase: acnB (CUC49_00605); aconitate hydratase A / 2-methylisocitrate dehydratase: acnA (CUC49_08845).
3. cis-Aconitate <=> Isocitrate. Isocitrate <=> cis-Aconitate + H2O (R01900, EC 4.2.1.3). Catalysed by aconitate hydratase 2 / 2-methylisocitrate dehydratase: acnB; aconitate hydratase A / 2-methylisocitrate dehydratase: acnA.
4. Isocitrate => Glyoxylate. Isocitrate <=> Succinate + Glyoxylate (R00479, EC 4.1.3.1). Catalysed by isocitrate/methylisocitrate lyase: CUC49_20725.
5. Acetyl-CoA + Glyoxylate <=> (S)-Malate. (S)-Malate + CoA <=> Acetyl-CoA + H2O + Glyoxylate (R00472, EC 2.3.3.9). Catalysed by malate synthase: CUC49_20720.
6. (S)-Malate <=> Oxaloacetate. (S)-Malate + NAD+ <=> Oxaloacetate + NADH + H+ (R00342, EC 1.1.1.37). Catalysed by malate dehydrogenase: CUC49_16820.

## Further reactions
* Acetyl-CoA => Acetoacetyl-CoA. 2 Acetyl-CoA <=> CoA + Acetoacetyl-CoA (R00238, EC 2.3.1.9). Catalysed by acetyl-CoA C-acetyltransferase: CUC49_07915, CUC49_11700, CUC49_14695.
* (R)-Methylmalonyl-CoA <=> Succinyl-CoA (R00833, EC 5.4.99.2). Catalysed by methylmalonyl-CoA mutase: CUC49_14980.
* 2-Phosphoglycolate => Glycolate. 2-Phosphoglycolate + H2O <=> Glycolate + Orthophosphate (R01334, EC 3.1.3.18). Catalysed by phosphoglycolate phosphatase: CUC49_17465.
* Glycine => L-Serine. 5,10-Methylenetetrahydrofolate + Glycine + H2O <=> Tetrahydrofolate + L-Serine (R00945, EC 2.1.2.1). Catalysed by glycine hydroxymethyltransferase: CUC49_13160.
* Hydroxypyruvate => D-Glycerate. D-Glycerate + NAD+ <=> Hydroxypyruvate + NADH + H+ (R01388, EC 1.1.1.81). Catalysed by glyoxylate/hydroxypyruvate/2-ketogluconate reductase: CUC49_18340; glyoxylate/hydroxypyruvate reductase: CUC49_11020.
* Hydroxypyruvate => D-Glycerate. D-Glycerate + NADP+ <=> Hydroxypyruvate + NADPH + H+ (R01392, EC 1.1.1.79, 1.1.1.81). Catalysed by glyoxylate/hydroxypyruvate/2-ketogluconate reductase: CUC49_18340; glyoxylate/hydroxypyruvate reductase: CUC49_11020.
* Glycine => Ammonia. Glycine + Tetrahydrofolate + NAD+ <=> 5,10-Methylenetetrahydrofolate + Ammonia + CO2 + NADH + H+ (R01221, EC 1.4.1.27). Catalysed by glycine cleavage system P protein (glycine dehydrogenase): CUC49_14905; dihydrolipoyl dehydrogenase: lpdA (CUC49_00585); glycine cleavage system T protein (aminomethyltransferase): gcvT (CUC49_14915); glycine cleavage system H protein: gcvH (CUC49_14910).
* L-Glutamate => L-threo-3-Methylaspartate. L-threo-3-Methylaspartate <=> L-Glutamate (R00262, EC 5.4.99.1). Catalysed by methylaspartate mutase sigma subunit: CUC49_03415; methylaspartate mutase epsilon subunit: CUC49_03405.
* L-threo-3-Methylaspartate => Mesaconate. L-threo-3-Methylaspartate <=> Mesaconate + Ammonia (R03696, EC 4.3.1.2). Catalysed by methylaspartate ammonia-lyase: CUC49_03400.
* Formate <=> CO2. Formate + NAD+ <=> H+ + CO2 + NADH (R00519, EC 1.17.1.9). Catalysed by formate dehydrogenase major subunit: fdnG (CUC49_20055); formate dehydrogenase iron-sulfur subunit: fdxH (CUC49_20050); formate dehydrogenase subunit gamma: CUC49_20045.
* Glycolaldehyde <=> Glycolate. Glycolaldehyde + NAD+ + H2O <=> Glycolate + NADH + H+ (R01333, EC 1.2.1.21). Catalysed by lactaldehyde dehydrogenase / glycolaldehyde dehydrogenase: CUC49_08420.
* Glycolate <=> Glyoxylate. Glycolate + NADP+ <=> Glyoxylate + NADPH + H+ (R00465, EC 1.1.1.79). Catalysed by glyoxylate/hydroxypyruvate/2-ketogluconate reductase: CUC49_18340; glyoxylate/hydroxypyruvate reductase: CUC49_11020.
* L-Glutamate => L-Glutamine. ATP + L-Glutamate + Ammonia <=> ADP + Orthophosphate + L-Glutamine (R00253, EC 6.3.1.2). Catalysed by glutamine synthetase: glnA (CUC49_19930).
* D-Glycerate <=> 2-Hydroxy-3-oxopropanoate. D-Glycerate + NAD+ <=> 2-Hydroxy-3-oxopropanoate + NADH + H+ (R01745, EC 1.1.1.60). Catalysed by 2-hydroxy-3-oxopropionate reductase: CUC49_16245.
* D-Glycerate <=> 2-Hydroxy-3-oxopropanoate. D-Glycerate + NADP+ <=> 2-Hydroxy-3-oxopropanoate + NADPH + H+ (R01747, EC 1.1.1.60). Catalysed by 2-hydroxy-3-oxopropionate reductase: CUC49_16245.
* D-Glycerate => 2-Phospho-D-glycerate. D-Glycerate + ATP <=> 2-Phospho-D-glycerate + ADP (R08572, EC 2.7.1.165). Catalysed by glycerate 2-kinase: CUC49_14355, CUC49_16240.
* Acetate => Acetyl-CoA. ATP + Acetate + CoA <=> AMP + Diphosphate + Acetyl-CoA (R00235, EC 6.2.1.1). Catalysed by acetyl-CoA synthetase: acs (CUC49_21085).
* (R,R)-Tartaric acid <=> Oxaloacetate. (R,R)-Tartaric acid <=> Oxaloacetate + H2O (R00339, EC 4.2.1.32). Catalysed by L(+)-tartrate dehydratase alpha subunit: CUC49_15820; L(+)-tartrate dehydratase beta subunit: CUC49_15825.
* 4-Hydroxy-2-oxoglutarate <=> Pyruvate + Glyoxylate (R00470, EC 4.1.3.42). Catalysed by 2-dehydro-3-deoxyphosphogluconate aldolase / (4S)-4-hydroxy-2-oxoglutarate aldolase: CUC49_09775.
* N-Formylderivatives => Formate. 10-Formyltetrahydrofolate + H2O <=> Formate + Tetrahydrofolate (R00944, EC 3.5.1.10). Catalysed by formyltetrahydrofolate deformylase: purU (CUC49_09060).
* Ethylene glycol <=> Glycolaldehyde. Ethylene glycol + NAD+ <=> Glycolaldehyde + NADH + H+ (R01781, EC 1.1.1.77). Catalysed by lactaldehyde reductase: CUC49_14420.
* meso-Tartaric acid <=> 2-Hydroxy-3-oxosuccinate. meso-Tartaric acid + NAD+ <=> 2-Hydroxy-3-oxosuccinate + NADH + H+ (R02545, EC 1.1.1.93). Catalysed by tartrate dehydrogenase/decarboxylase / D-malate dehydrogenase: CUC49_09450.
* (R,R)-Tartaric acid <=> 2-Hydroxy-3-oxosuccinate. (R,R)-Tartaric acid + NAD+ <=> 2-Hydroxy-3-oxosuccinate + NADH + H+ (R06180, EC 1.1.1.93). Catalysed by tartrate dehydrogenase/decarboxylase / D-malate dehydrogenase: CUC49_09450.

This pathway is Glyoxylate and dicarboxylate metabolism - Citrobacter pasteurii.
KEGG pathway cpar00630
Class: Metabolism > Carbohydrate metabolism

## Modules complete in this genome
* Glyoxylate cycle (M00012)
* Glycine cleavage system (M00621)
